Folate biosynthesis - Microvirga terrae
KEGG pathway mtez00790
Organism: Microvirga terrae (Prokaryotes > Bacteria > Alphaproteobacteria > Microvirga)
Derived from the reference map by orthology, which does not show that the pathway is active here.
Only part of this genome's gene assignments is listed here.
Class: Metabolism > Metabolism of cofactors and vitamins

[Molybdenum cofactor biosynthesis, GTP => molybdenum cofactor (module M00880, complete in this genome)]
Step 1: GTP => (8S)-3',8-Cyclo-7,8-dihydroguanosine 5'-triphosphate. GTP + S-Adenosyl-L-methionine + Reduced acceptor <=> (8S)-3',8-Cyclo-7,8-dihydroguanosine 5'-triphosphate + 5'-Deoxyadenosine + L-Methionine + Acceptor (R09394, EC 4.1.99.22). Catalysed by GTP 3',8-cyclase: moaA (HPT29_016935), moaA (HPT29_025975).
Step 2: (8S)-3',8-Cyclo-7,8-dihydroguanosine 5'-triphosphate => Precursor Z. (8S)-3',8-Cyclo-7,8-dihydroguanosine 5'-triphosphate + H2O <=> Precursor Z + Diphosphate (R11372, EC 4.6.1.17). Catalysed by cyclic pyranopterin monophosphate synthase: moaC (HPT29_012875).
Step 3: Precursor Z => Molybdopterin. Precursor Z + 2 Thiocarboxy-[sulfur-carrier protein] <=> Molybdopterin + 2 Sulfur-carrier protein (R09395, EC 2.8.1.12). Catalysed by molybdopterin synthase catalytic subunit: HPT29_006550.
Step 4: Molybdopterin => Adenylated molybdopterin. ATP + Molybdopterin <=> Diphosphate + Adenylated molybdopterin (R09726, EC 2.7.7.75). Catalysed by molybdopterin adenylyltransferase: moaB (HPT29_019170).
Step 5: Adenylated molybdopterin => Molybdoenzyme molybdenum cofactor. Adenylated molybdopterin + Molybdate <=> Molybdoenzyme molybdenum cofactor + AMP + H2O (R09735, EC 2.10.1.1). Catalysed by molybdopterin molybdotransferase: HPT29_012870, HPT29_026140, HPT29_026150.

[Tetrahydrofolate biosynthesis, GTP => THF (module M00126, partly present)]
Step 1: GTP => Formamidopyrimidine nucleoside triphosphate. GTP + H2O <=> Formamidopyrimidine nucleoside triphosphate (R00428, EC 3.5.4.16). Catalysed by GTP cyclohydrolase IA: folE (HPT29_008995).
Step 2: Formamidopyrimidine nucleoside triphosphate => 2,5-Diaminopyrimidine nucleoside triphosphate. Formamidopyrimidine nucleoside triphosphate + H2O <=> 2,5-Diaminopyrimidine nucleoside triphosphate + Formate (R05046, EC 3.5.4.16). Catalysed by GTP cyclohydrolase IA: folE.
Step 3: 2,5-Diaminopyrimidine nucleoside triphosphate <=> 2,5-Diamino-6-(5'-triphosphoryl-3',4'-trihydroxy-2'-oxopentyl)-amino-4-oxopyrimidine (R05048, EC 3.5.4.16). Catalysed by GTP cyclohydrolase IA: folE.
Step 4: 2,5-Diamino-6-(5'-triphosphoryl-3',4'-trihydroxy-2'-oxopentyl)-amino-4-oxopyrimidine => 7,8-Dihydroneopterin 3'-triphosphate. 7,8-Dihydroneopterin 3'-triphosphate + H2O <=> 2,5-Diamino-6-(5'-triphosphoryl-3',4'-trihydroxy-2'-oxopentyl)-amino-4-oxopyrimidine (R04639, EC 3.5.4.16). Catalysed by GTP cyclohydrolase IA: folE.
Step 5: 7,8-Dihydroneopterin 3'-triphosphate => Dihydroneopterin phosphate. Reaction R04638.
Step 6: Dihydroneopterin phosphate => 7,8-Dihydroneopterin. Reaction R04621.
Step 7: 7,8-Dihydroneopterin => 6-(Hydroxymethyl)-7,8-dihydropterin. Reaction R03504.
Step 8: 6-(Hydroxymethyl)-7,8-dihydropterin => 6-Hydroxymethyl-7,8-dihydropterin diphosphate. Reaction R03503.
Step 9: From the product of step 7: 6-(Hydroxymethyl)-7,8-dihydropterin => Dihydropteroate. Reaction R03066.
Step 10: From the product of step 8: 6-Hydroxymethyl-7,8-dihydropterin diphosphate => Dihydropteroate. Reaction R03067.
Step 11: Dihydropteroate => Dihydrofolate. ATP + Dihydropteroate + L-Glutamate <=> ADP + Orthophosphate + Dihydrofolate (R02237, EC 6.3.2.12, 6.3.2.17). Catalysed by dihydrofolate synthase / folylpolyglutamate synthase: HPT29_024580.
Step 12: Dihydrofolate <=> Tetrahydrofolate. Tetrahydrofolate + NAD+ <=> Dihydrofolate + NADH + H+ (R00936, EC 1.5.1.3). Catalysed by dihydrofolate reductase: HPT29_007620. Alternatively: Tetrahydrofolate + NADP+ <=> Dihydrofolate + NADPH + H+ (R00939, EC 1.5.1.3). Catalysed by dihydrofolate reductase: HPT29_007620.

[PreQ1 biosynthesis, GTP => 7-Aminomethyl-7-deazaguanine (module M00988, partly present)]
Step 1: GTP => Formamidopyrimidine nucleoside triphosphate. Reaction R00428 (folE), as in step 1 of module M00126.
Step 2: Formamidopyrimidine nucleoside triphosphate => 2,5-Diaminopyrimidine nucleoside triphosphate. Reaction R05046 (folE), as in step 2 of module M00126.
Step 3: 2,5-Diaminopyrimidine nucleoside triphosphate => 2,5-Diamino-6-(5'-triphosphoryl-3',4'-trihydroxy-2'-oxopentyl)-amino-4-oxopyrimidine. Reaction R05048 (folE), as in step 3 of module M00126.
Step 4: 2,5-Diamino-6-(5'-triphosphoryl-3',4'-trihydroxy-2'-oxopentyl)-amino-4-oxopyrimidine => 7,8-Dihydroneopterin 3'-triphosphate. Reaction R04639 (folE), as in step 4 of module M00126.
Step 5: 7,8-Dihydroneopterin 3'-triphosphate => 6-Carboxy-5,6,7,8-tetrahydropterin. 7,8-Dihydroneopterin 3'-triphosphate + H2O <=> 6-Carboxy-5,6,7,8-tetrahydropterin + Acetaldehyde + Triphosphate (R09959, EC 4.1.2.50). Catalysed by 6-pyruvoyltetrahydropterin/6-carboxytetrahydropterin synthase: HPT29_000325.
Step 6: 6-Carboxy-5,6,7,8-tetrahydropterin => 7-Carboxy-7-carbaguanine. Reaction R10002.
Step 7: 7-Carboxy-7-carbaguanine => 7-Cyano-7-carbaguanine. Reaction R09978.
Step 8: 7-Cyano-7-carbaguanine => 7-Aminomethyl-7-carbaguanine. 7-Aminomethyl-7-carbaguanine + 2 NADP+ <=> 7-Cyano-7-carbaguanine + 2 NADPH + 2 H+ (R07605, EC 1.7.1.13). Catalysed by 7-cyano-7-deazaguanine reductase: queF (HPT29_012945).

[Further reactions]
GTP => 2,5-Diamino-6-(5-phospho-D-ribosylamino)pyrimidin-4(3H)-one. GTP + 4 H2O <=> Formate + 2,5-Diamino-6-(5-phospho-D-ribosylamino)pyrimidin-4(3H)-one + 2 Orthophosphate (R00425, EC 3.5.4.25). Catalysed by GTP cyclohydrolase II: ribA (HPT29_023985), ribA (HPT29_027970); 3,4-dihydroxy 2-butanone 4-phosphate synthase / GTP cyclohydrolase II: ribB (HPT29_018840).
7,8-Dihydroneopterin 3'-triphosphate => 6-Pyruvoyltetrahydropterin. 7,8-Dihydroneopterin 3'-triphosphate <=> 6-Pyruvoyltetrahydropterin + Triphosphate (R04286, EC 4.2.3.12). Catalysed by 6-pyruvoyltetrahydropterin/6-carboxytetrahydropterin synthase: HPT29_000325.
Dihydrofolate <=> Folate. Dihydrofolate + NAD+ <=> Folate + NADH + H+ (R02235, EC 1.5.1.3). Catalysed by dihydrofolate reductase: HPT29_007620.
Folate => Tetrahydrofolate. Tetrahydrofolate + 2 NAD+ <=> Folate + 2 NADH + 2 H+ (R00937, EC 1.5.1.3). Catalysed by dihydrofolate reductase: HPT29_007620.
Tetrahydrofolate <=> THF-L-glutamate. ATP + Tetrahydrofolate + L-Glutamate <=> ADP + Orthophosphate + THF-L-glutamate (R00942, EC 6.3.2.17). Catalysed by dihydrofolate synthase / folylpolyglutamate synthase: HPT29_024580.
Folate => Tetrahydrofolate. Tetrahydrofolate + 2 NADP+ <=> Folate + 2 NADPH + 2 H+ (R00940, EC 1.5.1.3). Catalysed by dihydrofolate reductase: HPT29_007620.
Dihydrofolate <=> Folate. Dihydrofolate + NADP+ <=> Folate + NADPH + H+ (R02236, EC 1.5.1.3). Catalysed by dihydrofolate reductase: HPT29_007620.
4a-Hydroxytetrahydrobiopterin => Dihydrobiopterin. 4a-Hydroxytetrahydrobiopterin <=> Dihydrobiopterin + H2O (R04734, EC 4.2.1.96). Catalysed by 4a-hydroxytetrahydrobiopterin dehydratase: HPT29_001750.
7,8-Dihydrobiopterin => Tetrahydrobiopterin. Tetrahydrobiopterin + NADP+ <=> 7,8-Dihydrobiopterin + NADPH + H+ (R11765, EC 1.5.1.3). Catalysed by dihydrofolate reductase: HPT29_007620.
Molybdoenzyme molybdenum cofactor => Guanylyl molybdenum cofactor. Molybdoenzyme molybdenum cofactor + GTP <=> Guanylyl molybdenum cofactor + Diphosphate (R11581, EC 2.7.7.77). Catalysed by molybdenum cofactor guanylyltransferase: mobA (HPT29_006265), mobA (HPT29_026155).
Molybdoenzyme molybdenum cofactor => Cytidylyl molybdenum cofactor. Molybdoenzyme molybdenum cofactor + CTP <=> Cytidylyl molybdenum cofactor + Diphosphate (R11582, EC 2.7.7.76). Catalysed by molybdenum cofactor cytidylyltransferase: HPT29_004730, HPT29_025985.
THF-polyglutamate <=> THF-polyglutamate. ATP + THF-polyglutamate(n) + L-Glutamate <=> ADP + Orthophosphate + THF-polyglutamate(n+1) (R04241, EC 6.3.2.17). Catalysed by dihydrofolate synthase / folylpolyglutamate synthase: HPT29_024580.

[Modules complete in this genome]
Molybdenum cofactor biosynthesis, GTP => molybdenum cofactor (M00880)
